Organism: Pseudoclavibacter helvolus. Proteins placed by automatic annotation (unreviewed entries).

Sub-pathway: IMP from 5-formamido-1-(5-phospho-D-ribosyl)imidazole-4-carboxamide
Step 1 of 1: IMP cyclohydrolase (EC 3.5.4.10); phosphoribosylaminoimidazolecarboxamide formyltransferase (EC 2.1.2.3). Genes: purH (FHX72_002887, A0A7W4YH28)
  IMP + H2O = 5-formamido-1-(5-phospho-D-ribosyl)imidazole-4-carboxamide [RHEA:18445]
  (6R)-10-formyltetrahydrofolate + 5-amino-1-(5-phospho-beta-D-ribosyl)imidazole-4-carboxamide = 5-formamido-1-(5-phospho-D-ribosyl)imidazole-4-carboxamide + (6S)-5,6,7,8-tetrahydrofolate [RHEA:22192]

Sub-pathway: N(1)-(5-phospho-D-ribosyl)glycinamide from 5-phospho-alpha-D-ribose 1-diphosphate
Step 1 of 2: amidophosphoribosyltransferase (EC 2.4.2.14). Genes: purF (FHX72_003516, A0A7W4URP9)
  5-phospho-beta-D-ribosylamine + L-glutamate + diphosphate = 5-phospho-alpha-D-ribose 1-diphosphate + L-glutamine + H2O [RHEA:14905]
Step 2 of 2: phosphoribosylamine--glycine ligase (EC 6.3.4.13). Genes: purD (FHX72_003522, A0A7W4YGJ1)
  5-phospho-beta-D-ribosylamine + glycine + ATP = N(1)-(5-phospho-beta-D-ribosyl)glycinamide + ADP + phosphate + H(+) [RHEA:17453]

Sub-pathway: N(2)-formyl-N(1)-(5-phospho-D-ribosyl)glycinamide from N(1)-(5-phospho-D-ribosyl)glycinamide (10-formyl THF route)
Step 1 of 1: phosphoribosylglycinamide formyltransferase 1 (EC 2.1.2.2). Genes: purN (FHX72_002886, A0A7W4UQF7)
  N(1)-(5-phospho-beta-D-ribosyl)glycinamide + (6R)-10-formyltetrahydrofolate = N(2)-formyl-N(1)-(5-phospho-beta-D-ribosyl)glycinamide + (6S)-5,6,7,8-tetrahydrofolate + H(+) [RHEA:15053]

Sub-pathway: N(2)-formyl-N(1)-(5-phospho-D-ribosyl)glycinamide from N(1)-(5-phospho-D-ribosyl)glycinamide (formate route)
Step 1 of 1: phosphoribosylglycinamide formyltransferase 2 (EC 6.3.1.21). Genes: purT (FHX72_003256, A0A7W4YG05)
  N(1)-(5-phospho-beta-D-ribosyl)glycinamide + formate + ATP = N(2)-formyl-N(1)-(5-phospho-beta-D-ribosyl)glycinamide + ADP + phosphate + H(+) [RHEA:24829]

Sub-pathway: 5-amino-1-(5-phospho-D-ribosyl)imidazole from N(2)-formyl-N(1)-(5-phospho-D-ribosyl)glycinamide
Step 1 of 2: phosphoribosylformylglycinamidine synthase (EC 6.3.5.3). Genes: purL (FHX72_002519, A0A7W4UPR2), purS (FHX72_003533, A0A7W4US06)
  N(2)-formyl-N(1)-(5-phospho-beta-D-ribosyl)glycinamide + L-glutamine + ATP + H2O = 2-formamido-N(1)-(5-O-phospho-beta-D-ribosyl)acetamidine + L-glutamate + ADP + phosphate + H(+) [RHEA:17129]
Step 1 of 2: phosphoribosylformylglycinamidine synthase (EC 6.3.5.3); glutaminase (EC 3.5.1.2). Genes: purQ (FHX72_003534, A0A7W4USP0)
  N(2)-formyl-N(1)-(5-phospho-beta-D-ribosyl)glycinamide + L-glutamine + ATP + H2O = 2-formamido-N(1)-(5-O-phospho-beta-D-ribosyl)acetamidine + L-glutamate + ADP + phosphate + H(+) [RHEA:17129]
  L-glutamine + H2O = L-glutamate + NH4(+) [RHEA:15889]
Step 2 of 2: phosphoribosylformylglycinamidine cyclo-ligase (EC 6.3.3.1). Genes: purM (FHX72_003515, A0A7W4URN2)
  2-formamido-N(1)-(5-O-phospho-beta-D-ribosyl)acetamidine + ATP = 5-amino-1-(5-phospho-beta-D-ribosyl)imidazole + ADP + phosphate + H(+) [RHEA:23032]

Sub-pathway: 5-amino-1-(5-phospho-D-ribosyl)imidazole-4-carboxylate from 5-amino-1-(5-phospho-D-ribosyl)imidazole (N5-CAIR route)
Step 1 of 2: 5-(carboxyamino)imidazole ribonucleotide synthase (EC 6.3.4.18). Genes: purK (FHX72_001496, A0A7W4UNM9)
  5-amino-1-(5-phospho-beta-D-ribosyl)imidazole + hydrogencarbonate + ATP = 5-carboxyamino-1-(5-phospho-D-ribosyl)imidazole + ADP + phosphate + 2 H(+) [RHEA:19317]
Step 2 of 2: 5-(carboxyamino)imidazole ribonucleotide mutase (EC 5.4.99.18). Genes: purE (FHX72_001497, A0A7W4UMU3)
  5-carboxyamino-1-(5-phospho-D-ribosyl)imidazole + H(+) = 5-amino-1-(5-phospho-D-ribosyl)imidazole-4-carboxylate [RHEA:13193]

Sub-pathway: 5-amino-1-(5-phospho-D-ribosyl)imidazole-4-carboxamide from 5-amino-1-(5-phospho-D-ribosyl)imidazole-4-carboxylate
Step 1 of 2: phosphoribosylaminoimidazolesuccinocarboxamide synthase (EC 6.3.2.6). Genes: purC (FHX72_003523, A0A7W4YH27)
  5-amino-1-(5-phospho-D-ribosyl)imidazole-4-carboxylate + L-aspartate + ATP = (2S)-2-[5-amino-1-(5-phospho-beta-D-ribosyl)imidazole-4-carboxamido]succinate + ADP + phosphate + 2 H(+) [RHEA:22628]

Sub-pathway: formate from 10-formyl-5,6,7,8-tetrahydrofolate
Step 1 of 1: formyltetrahydrofolate deformylase (EC 3.5.1.10). Genes: purU (FHX72_002899, A0A7W4UQZ1)
  (6R)-10-formyltetrahydrofolate + H2O = (6S)-5,6,7,8-tetrahydrofolate + formate + H(+) [RHEA:19833]

Pathway: IMP biosynthesis via de novo pathway (purine metabolism) in Pseudoclavibacter helvolus.
